Organism: Inmirania thermothiophila. Proteins placed by automatic annotation (unreviewed entries).

Sub-pathway: L-glutamate 5-semialdehyde from L-glutamate
Step 1 of 2: glutamate 5-kinase (EC 2.7.2.11). Genes: proB (EDC57_1027, A0A3N1Y8M5)
  L-glutamate + ATP = L-glutamyl 5-phosphate + ADP [RHEA:14877]
Step 2 of 2: glutamate-5-semialdehyde dehydrogenase (EC 1.2.1.41). Genes: proA (EDC57_0774, A0A3N1Y7W3)
  L-glutamate 5-semialdehyde + phosphate + NADP(+) = L-glutamyl 5-phosphate + NADPH + H(+) [RHEA:19541]

Sub-pathway: L-proline from L-glutamate 5-semialdehyde
Step 1 of 1: pyrroline-5-carboxylate reductase (EC 1.5.1.2). Genes: proC (EDC57_0387, A0A3N1Y6N6)
  L-proline + NAD(+) = (S)-1-pyrroline-5-carboxylate + NADH + 2 H(+) [RHEA:14105]
  L-proline + NADP(+) = (S)-1-pyrroline-5-carboxylate + NADPH + 2 H(+) [RHEA:14109]

Not placed at a step:
Other members. Genes: EDC57_0186 (A0A3N1Y6A7)

Pathway: L-proline biosynthesis (amino-acid biosynthesis) in Inmirania thermothiophila.
